EMBL GEMs Streptomyces glauciniger CGMCC 4 1858: Methylglyoxal Metabolism
Organism: Streptomyces glauciniger CGMCC 4 1858
5 reactions and 10 genes.
The model file names no subsystems; reactions are grouped by the subsystem or pathway that their identifiers have in BiGG, VMH, KEGG or MetaCyc, so a group may be only a fragment of its pathway.

- Dihydroxyacetone phosphate => Methylglyoxal + Phosphate in the cytosol. Methylglyoxal synthase (EC 4.2.3.3), encoded by WP_089224772.1 (can also be spontaneous).
- H+ + Methylglyoxal + Nicotinamide adenine dinucleotide phosphate - reduced => Acetol + Nicotinamide adenine dinucleotide phosphate in the cytosol. Aldose reductase (methylglyoxal) (EC 1.1.1.-), encoded by WP_089223345.1 or WP_089223995.1 or WP_089224263.1 or WP_089229180.1.
- H+ + Methylglyoxal + Nicotinamide adenine dinucleotide phosphate - reduced => L-Lactaldehyde + Nicotinamide adenine dinucleotide phosphate in the cytosol. L-Lactaldehyde:NADP+ 1-oxidoreductase (EC 1.2.1.49), encoded by WP_089223613.1.
- Reduced glutathione + Methylglyoxal => (R)-S-Lactoylglutathione in the cytosol. Lactoylglutathione lyase (EC 4.4.1.5), encoded by WP_089221645.1 or OIE69_RS24125 [WP_089222679_1].
- H2O + (R)-S-Lactoylglutathione => Reduced glutathione + H+ + D-Lactate in the cytosol. Hydroxyacylglutathione hydrolase (EC 3.1.2.6), encoded by WP_089223530.1 or WP_089225281.1.

Genes: WP_089223345.1, WP_089223995.1, WP_089224263.1, WP_089229180.1, WP_089223530.1, WP_089225281.1, WP_089223613.1, WP_089221645.1, OIE69_RS24125, WP_089224772.1